TRNA-queuosine biosynthesis in Ciceribacter ferrooxidans

Class: tRNA modification. Proteins placed by automatic annotation (unreviewed entries).

Member: preQ1 synthase (EC 1.7.1.13). Genes: queF (EUU22_12410, A0A4Q2SZT8)
  7-aminomethyl-7-carbaguanine + 2 NADP(+) = 7-cyano-7-carbaguanine + 2 NADPH + 3 H(+) [RHEA:13409]
Member: tRNA-guanosine(34) preQ1 transglycosylase (EC 2.4.2.29). Genes: tgt (EUU22_04330, A0A4Q2TFU4)
  7-aminomethyl-7-carbaguanine + guanosine(34) in tRNA = 7-aminomethyl-7-carbaguanosine(34) in tRNA + guanine [RHEA:24104]
Member: S-adenosylmethionine:tRNA ribosyltransferase-isomerase (EC 2.4.99.17). Genes: queA (EUU22_04335, A0A4Q2TDI5)
  7-aminomethyl-7-carbaguanosine(34) in tRNA + S-adenosyl-L-methionine = epoxyqueuosine(34) in tRNA + adenine + L-methionine + 2 H(+) [RHEA:32155]
Member: epoxyqueuosine reductase (EC 1.17.99.6). Genes: queG (EUU22_17360, A0A4Q2SZ10)
  epoxyqueuosine(34) in tRNA + AH2 = queuosine(34) in tRNA + A + H2O [RHEA:32159]
